Pathway: Citrate cycle (TCA cycle) - Acholeplasma oculi
KEGG pathway aoc00020
Organism: Acholeplasma oculi (Prokaryotes > Bacteria > Mycoplasmatota > Acholeplasma)
Genes are placed on KEGG's reference pathway by orthology. The organism may not use every step.
Class: Metabolism > Carbohydrate metabolism

The citrate cycle (TCA cycle, Krebs cycle) is an important aerobic pathway for the final steps of the oxidation of carbohydrates and fatty acids. The cycle starts with acetyl-CoA, the activated form of acetate, derived from glycolysis and pyruvate oxidation for carbohydrates and from beta oxidation of fatty acids. The two-carbon acetyl group in acetyl-CoA is transferred to the four-carbon compound of oxaloacetate to form the six-carbon compound of citrate. In a series of reactions two carbons in citrate are oxidized to CO2 and the reaction pathway supplies NADH for use in the oxidative phosphorylation and other metabolic processes. The pathway also supplies important precursor metabolites including 2-oxoglutarate. At the end of the cycle the remaining four-carbon part is transformed back to oxaloacetate. According to the genome sequence data, many organisms seem to lack genes for the full cycle, but contain genes for specific segments.

Pyruvate oxidation, pyruvate => acetyl-CoA (module M00307, complete in this genome)
1. Pyruvate + Thiamin diphosphate => 2-(alpha-Hydroxyethyl)thiamine diphosphate. Pyruvate + Thiamin diphosphate <=> 2-(alpha-Hydroxyethyl)thiamine diphosphate + CO2 (R00014, EC 1.2.4.1). Catalysed by pyruvate dehydrogenase E1 component subunit alpha: pdhA (Aocu_00900); pyruvate dehydrogenase E1 component subunit beta: pdhB (Aocu_00910).
2. 2-(alpha-Hydroxyethyl)thiamine diphosphate + Enzyme N6-(lipoyl)lysine <=> [Dihydrolipoyllysine-residue acetyltransferase] S-acetyldihydrolipoyllysine + Thiamin diphosphate (R03270, EC 1.2.4.1). Catalysed by pyruvate dehydrogenase E1 component subunit alpha: pdhA; pyruvate dehydrogenase E1 component subunit beta: pdhB.
3. [Dihydrolipoyllysine-residue acetyltransferase] S-acetyldihydrolipoyllysine <=> Acetyl-CoA + Enzyme N6-(dihydrolipoyl)lysine. Acetyl-CoA + Enzyme N6-(dihydrolipoyl)lysine <=> CoA + [Dihydrolipoyllysine-residue acetyltransferase] S-acetyldihydrolipoyllysine (R02569, EC 2.3.1.12). Catalysed by pyruvate dehydrogenase E2 component (dihydrolipoyllysine-residue acetyltransferase): aceF (Aocu_00920).
  Alternative to steps 1-3: Pyruvate => Acetyl-CoA. Pyruvate + CoA + NAD+ <=> Acetyl-CoA + CO2 + NADH + H+ (R00209, EC 1.2.1.104). Catalysed by pyruvate dehydrogenase E1 component subunit alpha: pdhA; pyruvate dehydrogenase E1 component subunit beta: pdhB; dihydrolipoyl dehydrogenase: lpd (Aocu_00930); pyruvate dehydrogenase E2 component (dihydrolipoyllysine-residue acetyltransferase): aceF.
4. Enzyme N6-(dihydrolipoyl)lysine <=> Enzyme N6-(lipoyl)lysine. Enzyme N6-(dihydrolipoyl)lysine + NAD+ <=> Enzyme N6-(lipoyl)lysine + NADH + H+ (R07618, EC 1.8.1.4). Catalysed by dihydrolipoyl dehydrogenase: lpd.

Compounds on the reference map, across all species
Pyruvate; Acetyl-CoA; 2-Oxoglutarate; Oxaloacetate; Succinate; Thiamin diphosphate; Phosphoenolpyruvate; Succinyl-CoA; Fumarate; (S)-Malate; Citrate; Isocitrate; cis-Aconitate; 2-(alpha-Hydroxyethyl)thiamine diphosphate; Oxalosuccinate; 3-Carboxy-1-hydroxypropyl-ThPP; Enzyme N6-(lipoyl)lysine; Enzyme N6-(dihydrolipoyl)lysine; [Dihydrolipoyllysine-residue succinyltransferase] S-succinyldihydrolipoyllysine; [Dihydrolipoyllysine-residue acetyltransferase] S-acetyldihydrolipoyllysine

Modules complete in this genome
  Pyruvate oxidation, pyruvate => acetyl-CoA (M00307)

Related pathways
  Glycolysis / Gluconeogenesis; Fatty acid biosynthesis; Fatty acid degradation; Oxidative phosphorylation; Arginine biosynthesis; Alanine, aspartate and glutamate metabolism; Valine, leucine and isoleucine degradation; Tyrosine metabolism; D-Amino acid metabolism; Glyoxylate and dicarboxylate metabolism
